Organism: Manihot esculenta
Source: MapMan bin assignment (MapMan store resource 540)

Genes assigned to this bin (1):
- LOC110620671 (CST complex subunit TEN1)

MapMan bin: Cell division > DNA replication > telomere replication > telomere integrity maintenance complex > component TEN1
Identifier: 13.1.5.2.2
Parent bin: Cell division > DNA replication > telomere replication > telomere integrity maintenance complex
